CTP biosynthesis via salvage pathway in Janthinobacterium agaricidamnosum

Class: Pyrimidine metabolism. Proteins placed by automatic annotation (unreviewed entries).

Sub-pathway: CTP from cytidine
Step 1 of 3: uridine/cytidine kinase (EC 2.7.1.48). Genes: udk (D9M09_08500, A0A3G2E8K5)
  cytidine + ATP = CMP + ADP + H(+) [RHEA:24674]
  uridine + ATP = UMP + ADP + H(+) [RHEA:16825]
